Pathway: Nucleotide excision repair - Geotrypetes seraphini (Gaboon caecilian)
KEGG pathway gsh03420
Organism: Geotrypetes seraphini (Gaboon caecilian) (Eukaryotes > Animals > Amphibians > Gymnophiona)
Genes are placed on KEGG's reference pathway by orthology. The organism may not use every step.
Class: Genetic Information Processing > Replication and repair

Genes:
  CDK7 (117353599): cyclin-dependent kinase 7 isoform X1 [K02202; EC 2.7.11.22, 2.7.11.23]
  POLE (117365442): DNA polymerase epsilon catalytic subunit A [K02324; EC 2.7.7.7]
  POLE2 (117363906): DNA polymerase epsilon subunit 2 isoform X1 [K02325; EC 2.7.7.7]
  POLE3 (117367877): DNA polymerase epsilon subunit 3 [K02326; EC 2.7.7.7]
  POLD1 (117368340): DNA polymerase delta catalytic subunit [K02327; EC 2.7.7.7]
  POLD2 (117363028): DNA polymerase delta subunit 2 [K02328]
  POLR2A (117350201): DNA-directed RNA polymerase II subunit RPB1 isoform X1 [K03006; EC 2.7.7.6]
  POLR2L (117352292): DNA-directed RNA polymerases I, II, and III subunit RPABC5 [K03007]
  117349476: DNA-directed RNA polymerase II subunit RPB11 [K03008]
  117355095: DNA-directed RNA polymerases I, II, and III subunit RPABC4 [K03009]
  POLR2K (117355100): DNA-directed RNA polymerases I, II, and III subunit RPABC4 [K03009]
  POLR2B (117345905): DNA-directed RNA polymerase II subunit RPB2 [K03010; EC 2.7.7.6]
  POLR2C (117358873): DNA-directed RNA polymerase II subunit RPB3 [K03011]
  POLR2D (117366679): DNA-directed RNA polymerase II subunit RPB4 [K03012]
  POLR2E (117365745): DNA-directed RNA polymerases I, II, and III subunit RPABC1 [K03013]
  POLR2F (117353535): DNA-directed RNA polymerases I, II, and III subunit RPABC2 [K03014]
  POLR2G (117365666): DNA-directed RNA polymerase II subunit RPB7 [K03015]
  117353875: DNA-directed RNA polymerases I, II, and III subunit RPABC3 [K03016]
  POLR2H (117366837): DNA-directed RNA polymerases I, II, and III subunit RPABC3 [K03016]
  POLR2I (117368286): DNA-directed RNA polymerase II subunit RPB9 [K03017]
  GTF2H1 (117352248): transcription initiation factor TFIIH subunit 1 [K03141]
  GTF2H2 (117352237): transcription initiation factor TFIIH subunit 2 [K03142]
  GTF2H3 (117364872): transcription initiation factor TFIIH subunit 3 [K03143]
  GTF2H4 (117346402): transcription initiation factor TFIIH subunit 4 [K03144]
  POLD3 (117362734): DNA polymerase delta subunit 3 [K03504]
  POLD4 (117348475): DNA polymerase delta subunit 4 [K03505]
  POLE4 (117364509): DNA polymerase epsilon subunit 4 [K03506; EC 2.7.7.7]
  RBX1 (117355933): E3 ubiquitin-protein ligase RBX1 isoform X1 [K03868; EC 2.3.2.32]
  PCNA (117362494): proliferating cell nuclear antigen [K04802]
  CCNH (117349200): cyclin H [K06634]
  RPA1 (117349239): replication factor A1 [K07466]
  DDB2 (117352072): DNA damage-binding protein 2 [K10140]
  117357237: DNA excision repair protein ERCC-8-like [K10570]
  117358882: DNA excision repair protein ERCC-8-like [K10570]
  CUL4B (117361397): cullin-4B isoform X1 [K10609]
  DDB1 (117352015): DNA damage-binding protein 1 isoform X1 [K10610]
  RPA2 (117366035): replication factor A2 [K10739]
  RPA3 (117354125): replication factor A3 [K10740]
  LIG1 (117367617): DNA ligase 1 [K10747; EC 6.5.1.1, 6.5.1.6, 6.5.1.7]
  RFC1 (117361713): replication factor C subunit 1 [K10754]
  RFC2 (117349445): replication factor C subunit 2/4 [K10755]
  RFC4 (117366396): replication factor C subunit 2/4 [K10755]
  RFC3 (117362616): replication factor C subunit 3/5 [K10756]
  RFC5 (117365087): replication factor C subunit 3/5 [K10756]
  XPC (117351119): xeroderma pigmentosum group C-complementing protein [K10838]
  RAD23B (117347534): UV excision repair protein RAD23 [K10839]
  RAD23A (117350411): UV excision repair protein RAD23 [K10839]
  ERCC6 (117359238): DNA excision repair protein ERCC-6 [K10841]
  MNAT1 (117363446): CDK-activating kinase assembly factor MAT1 [K10842]
  117360795: general transcription and DNA repair factor IIH helicase subunit XPB isoform X1 [K10843; EC 5.6.2.4]
  ERCC2 (117365114): general transcription and DNA repair factor IIH helicase subunit XPD [K10844; EC 5.6.2.3]
  GTF2H5 (117356593): TFIIH basal transcription factor complex TTD-A subunit [K10845]
  ERCC5 (117363217): DNA excision repair protein ERCC-5 [K10846]
  XPA (117346843): DNA-repair protein complementing XP-A cells [K10847]
  ERCC4 (117345778): DNA excision repair protein ERCC-4 [K10848; EC 3.1.-.-]
  ERCC1 (117347967): DNA excision repair protein ERCC-1 [K10849]
  UVSSA (117363465): UV-stimulated scaffold protein A [K23720]
